Murein Biosynthesis in Rappaport israeli B08008
Subsystem of EMBL GEMs Rappaport israeli B08008, a genome-scale metabolic model of Rappaport israeli B08008. It holds 12 reactions and 4 genes.
The model file names no subsystems; reactions are grouped by the subsystem or pathway that their identifiers have in BiGG, VMH, KEGG or MetaCyc, so a group may be only a fragment of its pathway.

reaction | equation | compartment | EC | gene rule | PMID
MDDCP5pp: Murein D,D-carboxypeptidase (murein5p3p) (periplasm) | H2O + Two linked disacharide pentapeptide and tripeptide murein units (uncrosslinked, middle of chain) => D-Alanine + Two linked disacharide tetrapeptide and tripeptide murein units (uncrosslinked, middle of chain) | periplasm | 3.4.16.4 | WP_072280899.1 | -
MLDCP2Bpp: Murein L,D-carboxypeptidase (murein4p3p) (periplasm) | H2O + Two linked disacharide tetrapeptide and tripeptide murein units (uncrosslinked, middle of chain) => D-Alanine + Two linked disacharide tripeptide murein units (uncrosslinked, middle of chain) | periplasm | 3.4.17.13 | - | -
MPTG: Murein polymerizing transglycosylase | 2 Undecaprenyl-diphospho-N-acetylmuramoyl-(N-acetylglucosamine)-L-ala-D-glu-meso-2,6-diaminopimeloyl-D-ala-D-ala [cytosol] => 2 H+ [cytosol] + 2 Undecaprenyl diphosphate [cytosol] + Two linked disacharide pentapeptide murein units (uncrosslinked, middle of chain) [periplasm] | several | - | WP_078055529.1 or (WP_072281892.1 and WP_078055529.1) | -
MCTP1App: Murein crosslinking transpeptidase 1A:(A2pm->D-ala) (periplasm) | Two linked disacharide pentapeptide murein units (uncrosslinked, middle of chain) => D-Alanine + Two disacharide linked murein units, pentapeptide crosslinked tetrapeptide (A2pm->D-ala) (middle of chain) | periplasm | - | WP_072281039.1 or WP_078055529.1 | -
MDDCP1pp: Murein D,D-carboxypeptidase (murein5px4p) (periplasm) | H2O + Two disacharide linked murein units, pentapeptide crosslinked tetrapeptide (A2pm->D-ala) (middle of chain) => D-Alanine + Two disacharide linked murein units, tetrapeptide corsslinked tetrapeptide (A2pm->D-ala) (middle of chain) | periplasm | 3.4.16.4 | WP_072280899.1 | -
MCTP1Bpp: Murein crosslinking transpeptidase 1B:(A2pm->A2pm) (periplasm) | Two linked disacharide pentapeptide murein units (uncrosslinked, middle of chain) => D-Alanyl-D-alanine + Two disacharide linked murein units, pentapeptide corsslinked tripeptide (A2pm->A2pm) (middle of chain) | periplasm | - | WP_072281039.1 or WP_078055529.1 | -
MDDCP3pp: Murein D,D-carboxypeptidase (murein5p5p) (periplasm) | H2O + Two linked disacharide pentapeptide murein units (uncrosslinked, middle of chain) => D-Alanine + Two linked disacharide pentapeptide and tetrapeptide murein units (uncrosslinked, middle of chain) | periplasm | 3.4.16.4 | WP_072280899.1 | -
MDDCP4pp: Murein D,D-carboxypeptidase (murein5p4p) (periplasm) | H2O + Two linked disacharide pentapeptide and tetrapeptide murein units (uncrosslinked, middle of chain) => D-Alanine + Two linked disacharide tetrapeptide murein units (uncrosslinked, middle of chain) | periplasm | 3.4.16.4 | WP_072280899.1 | -
MLDCP1Bpp: Murein L,D-carboxypeptidase (murein4p4p) (periplasm) | H2O + Two linked disacharide tetrapeptide murein units (uncrosslinked, middle of chain) => D-Alanine + Two linked disacharide tetrapeptide and tripeptide murein units (uncrosslinked, middle of chain) | periplasm | 3.4.17.13 | - | -
MPTG2: Murein polymerizing transglycosylase 2 (three linked units) | Undecaprenyl-diphospho-N-acetylmuramoyl-(N-acetylglucosamine)-L-ala-D-glu-meso-2,6-diaminopimeloyl-D-ala-D-ala [cytosol] + Two linked disacharide pentapeptide murein units (uncrosslinked, middle of chain) [periplasm] => H+ [cytosol] + Undecaprenyl diphosphate [cytosol] + Three linked disacharide pentapeptide murein units (uncrosslinked, middle of chain) [periplasm] | several | - | WP_078055529.1 or (WP_072281892.1 and WP_078055529.1) | -
MCTP2App: Murein crosslinking transpeptidase 1A:(A2pm->D-ala) (periplasm) | Three linked disacharide pentapeptide murein units (uncrosslinked, middle of chain) => 2 D-Alanine + Three disacharide linked murein units (pentapeptide crosslinked tetrapeptide (A2pm->D-ala) tetrapeptide corsslinked tetrapeptide (A2pm->D-ala)) (middle of chain) | periplasm | - | WP_072281039.1 or WP_078055529.1 | -
MDDCP2pp: Murein D,D-carboxypeptidase (murein5px4px4p) (periplasm) | H2O + Three disacharide linked murein units (pentapeptide crosslinked tetrapeptide (A2pm->D-ala) tetrapeptide corsslinked tetrapeptide (A2pm->D-ala)) (middle of chain) => D-Alanine + Three disacharide linked murein units (tetrapeptide crosslinked tetrapeptide (A2pm->D-ala) & tetrapeptide corsslinked tetrapeptide (A2pm->D-ala)) (middle of chain) | periplasm | 3.4.16.4 | WP_072280899.1 | -